Ectoine biosynthesis in Nocardia cerradoensis

Class: Amine and polyamine biosynthesis. Proteins placed by automatic annotation (unreviewed entries).

Sub-pathway: L-ectoine from L-aspartate 4-semialdehyde
Step 1 of 3: diaminobutyrate--2-oxoglutarate transaminase (EC 2.6.1.76). Genes: ectB_1 (B7C42_00141, A0A231HDJ1), ectB_2 (B7C42_00622, A0A231HFL2)
  L-2,4-diaminobutanoate + 2-oxoglutarate = L-aspartate 4-semialdehyde + L-glutamate [RHEA:11160]
Step 2 of 3: diaminobutyrate acetyltransferase (EC 2.3.1.178). Genes: ectA (B7C42_00621, A0A231HFJ2)
  L-2,4-diaminobutanoate + acetyl-CoA = (2S)-4-acetamido-2-aminobutanoate + CoA + H(+) [RHEA:16901]
Step 3 of 3: ectoine synthase (EC 4.2.1.108). Genes: ectC (B7C42_00623, A0A231HFA4)
  (2S)-4-acetamido-2-aminobutanoate = L-ectoine + H2O [RHEA:17281]
